# Polyketide sugar unit biosynthesis - Pseudomonas tructae
KEGG pathway ptk00523
Organism: Pseudomonas tructae (Prokaryotes > Bacteria > other Gammaproteobacteria > Pseudomonas)
Projected from a reference pathway through KEGG orthologs, so not all of it need apply to this organism.
Class: Metabolism > Metabolism of terpenoids and polyketides

## dTDP-L-Rha biosynthesis, Glc-1P => dTDP-L-Rha (module M00793, complete in this genome)
1. D-Glucose 1-phosphate => dTDP-glucose. dTTP + D-Glucose 1-phosphate <=> Diphosphate + dTDP-glucose (R02328, EC 2.7.7.24). Catalysed by glucose-1-phosphate thymidylyltransferase: rfbA (EXN22_00015).
2. dTDP-glucose => dTDP-4-oxo-6-deoxy-D-glucose. dTDP-glucose <=> dTDP-4-oxo-6-deoxy-D-glucose + H2O (R06513, EC 4.2.1.46). Catalysed by dTDP-glucose 4,6-dehydratase: rfbB (EXN22_00010), EXN22_02355.
3. dTDP-4-oxo-6-deoxy-D-glucose <=> dTDP-4-dehydro-beta-L-rhamnose (R06514, EC 5.1.3.13). Catalysed by dTDP-4-dehydrorhamnose 3,5-epimerase: rfbC (EXN22_20395).
4. dTDP-4-dehydro-beta-L-rhamnose => dTDP-L-rhamnose. dTDP-L-rhamnose + NADP+ <=> dTDP-4-dehydro-beta-L-rhamnose + NADPH + H+ (R02777, EC 1.1.1.133). Catalysed by dTDP-4-dehydrorhamnose reductase: EXN22_24615, rfbD (EXN22_00020).

## Further reactions
dTDP-6-deoxy-beta-L-talose <=> dTDP-L-rhamnose (R10279, EC 5.1.3.25). Catalysed by dTDP-L-rhamnose 4-epimerase: EXN22_20350.

## Modules complete in this genome
dTDP-L-Rha biosynthesis, Glc-1P => dTDP-L-Rha (M00793)
